One subsystem of EMBL GEMs Pseudothermotoga hypogea DSM 11164 NBRC 106472, a genome-scale metabolic model of Pseudothermotoga hypogea DSM 11164 NBRC 106472: 76 reactions and 41 genes.
The model file names no subsystems; reactions are grouped by the subsystem or pathway that their identifiers have in BiGG, VMH, KEGG or MetaCyc, so a group may be only a fragment of its pathway.

- AMP + ATP ⇌ 2 ADP in the cytosol. Adenylate kinase (EC 2.7.4.3), encoded by WP_031503214.1.
- AMP + GTP ⇌ ADP + GDP in the cytosol. Adentylate kinase (GTP) (EC 2.7.4.4), encoded by WP_031503378.1.
- ATP + H+ + H2O → ITP + Ammonium in the cytosol. ATP amine hydrolysis (spontaneous) (EC 3.5.4.18), spontaneous (no gene).
- H2O + ITP → H+ + IDP + Phosphate in the cytosol. Nucleoside-triphosphatase (ITP) (EC 3.6.1.5), encoded by WP_096325200.1.
- H2O + ITP → H+ + IMP + Diphosphate in the cytosol. Nucleoside triphosphate pyrophosphorylase (itp) (EC 3.6.1.8), encoded by WP_031504713.1.
- H2O + IMP → Inosine + Phosphate in the cytosol. 5'-nucleotidase (IMP) (EC 3.1.3.5), encoded by WP_031505072.1 or WP_051368972.1.
- Inosine + Phosphate ⇌ Hypoxanthine + Alpha-D-Ribose 1-phosphate in the cytosol. Purine-nucleoside phosphorylase (Inosine) (EC 2.4.2.15), encoded by WP_031502677.1.
- Hypoxanthine + 5-Phospho-alpha-D-ribose 1-diphosphate → IMP + Diphosphate in the cytosol. Hypoxanthine phosphoribosyltransferase (Hypoxanthine) (EC 2.4.2.8), encoded by WP_031505519.1.
- Adenosine + Phosphate ⇌ Adenine + Alpha-D-Ribose 1-phosphate in the cytosol. Purine-nucleoside phosphorylase (Adenosine) (EC 2.4.2.1), encoded by WP_031502677.1.
- Adenine + H+ + H2O → Hypoxanthine + Ammonium in the cytosol. Adenine deaminase (EC 3.5.4.2), encoded by WP_031503867.1 or WP_051368679.1.
- Adenine + 5-Phospho-alpha-D-ribose 1-diphosphate → AMP + Diphosphate in the cytosol. Adenine phosphoribosyltransferase (EC 2.4.2.8), encoded by WP_031504978.1.
- Deoxyadenosine + Phosphate ⇌ 2-Deoxy-D-ribose 1-phosphate + Adenine in the cytosol. Purine-nucleoside phosphorylase (Deoxyadenosine) (EC 2.4.2.1), encoded by WP_031502677.1.
- Deoxyguanosine + Phosphate ⇌ 2-Deoxy-D-ribose 1-phosphate + Guanine in the cytosol. Purine-nucleoside phosphorylase (Deoxyguanosine) (EC 2.4.2.4), encoded by WP_031502677.1.
- Phosphate + Thymidine ⇌ 2-Deoxy-D-ribose 1-phosphate + Thymine in the cytosol. Thymidine phosphorylase (EC 2.4.2.4), encoded by WP_031503639.1.
- Guanine + H+ + H2O → Ammonium + Xanthine in the cytosol. Guanine deaminase (EC 3.5.4.3), encoded by WP_081708869.1.
- 5-Phospho-alpha-D-ribose 1-diphosphate + Xanthine → Diphosphate + Xanthosine 5'-phosphate in the cytosol. Xanthine phosphoribosyltransferase (EC 2.4.2.8), encoded by WP_031505519.1.
- H2O + Xanthosine 5'-phosphate → Phosphate + Xanthosine in the cytosol. 5'-nucleotidase (XMP) (EC 3.1.3.5), encoded by WP_031505072.1 or WP_051368972.1.
- Guanine + 5-Phospho-alpha-D-ribose 1-diphosphate → GMP + Diphosphate in the cytosol. Guanine phosphoribosyltransferase (EC 2.4.2.8), encoded by WP_031504978.1.
- ATP + GMP ⇌ ADP + GDP in the cytosol. Guanylate kinase (GMP:ATP) (EC 2.7.4.8), encoded by WP_031503378.1.
- GMP + H2O → Guanosine + Phosphate in the cytosol. 5'-nucleotidase (GMP) (EC 3.1.3.5), encoded by WP_031505072.1 or WP_051368972.1.
- Guanosine + Phosphate ⇌ Guanine + Alpha-D-Ribose 1-phosphate in the cytosol. Purine-nucleoside phosphorylase (Guanosine) (EC 2.4.2.15), encoded by WP_031502677.1.
- Phosphate + Uridine ⇌ Alpha-D-Ribose 1-phosphate + Uracil in the cytosol. Pyrimidine-nucleoside phosphorylase (uracil) (EC 2.4.2.3), encoded by WP_051368980.1.
- 5-Phospho-alpha-D-ribose 1-diphosphate + Uracil → Diphosphate + UMP in the cytosol. Uracil phosphoribosyltransferase (EC 2.4.2.9), encoded by WP_031502598.1 or WP_031503080.1.
- H2O + UMP → Phosphate + Uridine in the cytosol. 5'-nucleotidase (UMP) (EC 3.1.3.5), encoded by WP_031505072.1 or WP_031505134.1 or WP_051368972.1.
- ATP + Uridine → ADP + H+ + UMP in the cytosol. Uridine kinase  ATPUridine (EC 2.7.1.48), encoded by WP_031502968.1 or WP_031504821.1.
- ATP + UMP ⇌ ADP + UDP in the cytosol. UMP kinase (EC 2.7.4.4), encoded by WP_031502873.1 or WP_031504553.1.
- GTP + Uridine → GDP + H+ + UMP in the cytosol. Uridine kinase (GTP:Uridine) (EC 2.7.1.48), encoded by WP_031502968.1 or WP_031504821.1.
- Cytosine + H+ + H2O → Ammonium + Uracil in the cytosol. Cytosine deaminase (EC 3.5.4.1), encoded by WP_081708869.1.
- ATP + CMP ⇌ ADP + CDP in the cytosol. Cytidylate kinase (CMP) (EC 2.7.4.25), encoded by WP_031502873.1 or WP_031504553.1.
- CDP + Reduced thioredoxin → DCDP + H2O + Oxidized thioredoxin in the cytosol. Ribonucleoside-diphosphate reductase (CDP) (EC 1.17.4.1), encoded by WP_031503863.1.
- ATP + DCMP ⇌ ADP + DCDP in the cytosol. Cytidylate kinase (dCMP) (EC 2.7.4.25), encoded by WP_031502873.1 or WP_031504553.1.
- 2 GTP → 2 Diphosphate + Cyclic diguanosine monophosphate in the cytosol. Diguanylate cyclase, encoded by WP_031502816.1 or WP_031503489.1 or WP_031503853.1 or WP_031504867.1 or WP_031505270.1 or WP_031505273.1 or WP_081708838.1 or WP_081708896.1 or WP_096325197.1.
- GTP + 2 H2O → GMP + 2 H+ + 2 Phosphate in the cytosol. GTP diphosphohydrolase (EC 3.6.1.5), encoded by WP_031504150.1.
- GTP + H+ + H2O → Ammonium + XTP in the cytosol. GTP amine hydrolysis (spontaneous), spontaneous (no gene).
- H2O + XTP → H+ + Diphosphate + Xanthosine 5'-phosphate in the cytosol. Nucleoside triphosphate pyrophosphorylase (xtp) (EC 3.6.1.66), encoded by WP_031504713.1.
- H2O + 5-Phosphoguanylyl(3->5)guanosine → 2 GMP + H+ in the cytosol. Linear diguanylate phosphodiesterase, no gene assigned.
- ATP + UDP ⇌ ADP + UTP in the cytosol. Nucleoside-diphosphate kinase (ATP:UDP) (EC 2.7.4.6), no gene assigned.
- H2O + UTP → H+ + Diphosphate + UMP in the cytosol. Nucleoside triphosphate pyrophosphorylase (utp) (EC 3.6.1.8), encoded by WP_038059552.1.
- Reduced thioredoxin + UTP → DUTP + H2O + Oxidized thioredoxin in the cytosol. Ribonucleoside triphosphate reductase  UTP (EC 1.17.4.2), encoded by WP_051368902.1.
- DUTP + H2O → DUMP + H+ + Diphosphate in the cytosol. DUTP diphosphatase (EC 3.6.1.23), encoded by WP_038059552.1.
- DUMP + H2O → Deoxyuridine + Phosphate in the cytosol. 5'-nucleotidase (dUMP) (EC 3.1.3.89), encoded by WP_031505134.1 or WP_051368972.1.
- ATP + Deoxyuridine → ADP + DUMP + H+ in the cytosol. Deoxyuridine kinase (ATP:Deoxyuridine) (EC 2.7.1.21), encoded by WP_051368823.1.
- ATP + DUMP ⇌ ADP + DUDP in the cytosol. Uridylate kinase (dUMP) (EC 2.7.4.9), encoded by WP_031502873.1 or WP_031504553.1.
- ATP + H+ + Nicotinate D-ribonucleotide ⇌ Deamino-NAD+ + Diphosphate in the cytosol. Nicotinate-nucleotide adenylyltransferase (EC 2.7.7.18), encoded by WP_038059823.1.
- CMP + H2O → Cytidine + Phosphate in the cytosol. 5'-nucleotidase (CMP) (EC 3.1.3.91), encoded by WP_031505072.1 or WP_051368972.1.
- Cytidine + H+ + H2O → Ammonium + Uridine in the cytosol. Cytidine deaminase (EC 3.5.4.5), encoded by WP_031502565.1.
- ATP + Cytidine → ADP + CMP + H+ in the cytosol. ATP:cytidine 5'-phosphotransferase (EC 2.7.1.48), encoded by WP_031504821.1.
- Cytidine + GTP → CMP + GDP + H+ in the cytosol. Cytidine kinase (GTP) (EC 2.7.1.48), encoded by WP_031502968.1 or WP_031504821.1.
- AMP + H2O → Adenosine + Phosphate in the cytosol. 5'-nucleotidase (AMP) (EC 3.1.3.5), encoded by WP_031505072.1 or WP_051368972.1.
- Adenosine + H+ + H2O → Inosine + Ammonium in the cytosol. Adenosine deaminase (EC 3.5.4.4), encoded by WP_031503651.1.
- Adenosine + ATP → ADP + AMP + H+ in the cytosol. Adenosine kinase (EC 2.7.1.74), encoded by WP_031504682.1.
- GTP + H2O → GDP + H+ + Phosphate in the cytosol. Nucleoside-triphosphatase (GTP) (EC 3.6.5.6), encoded by WP_031504713.1 or WP_096325200.1.
- CTP + H2O → CDP + H+ + Phosphate in the cytosol. Nucleoside-triphosphatase (CTP) (EC 3.6.1.5), encoded by WP_031504713.1 or WP_096325200.1.
- GTP + H2O → GMP + H+ + Diphosphate in the cytosol. Nucleoside triphosphate pyrophosphorylase (gtp) (EC 3.6.1.8), encoded by WP_038059552.1.
- CTP + H2O → CMP + H+ + Diphosphate in the cytosol. Nucleoside triphosphate pyrophosphorylase (ctp) (EC 3.6.1.8), encoded by WP_038059552.1.
- ATP + H2O → AMP + H+ + Diphosphate in the cytosol. Nucleoside triphosphate pyrophosphorylase (atp) (EC 3.6.1.8), encoded by WP_038059552.1.
- ADP + Reduced thioredoxin → DADP + H2O + Oxidized thioredoxin in the cytosol. Ribonucleoside-diphosphate reductase (ADP) (EC 1.17.4.1), encoded by WP_031503863.1.
- ATP + DAMP ⇌ ADP + DADP in the cytosol. Deoxyadenylate kinase (EC 2.7.4.3), encoded by WP_031504543.1.
- GDP + Reduced thioredoxin → DGDP + H2O + Oxidized thioredoxin in the cytosol. Ribonucleoside-diphosphate reductase (GDP) (EC 1.17.4.1), encoded by WP_031503863.1.
- ATP + DGDP ⇌ ADP + DGTP in the cytosol. Nucleoside-diphosphate kinase (ATP:dGDP) (EC 2.7.4.6), no gene assigned.
- DGTP + H2O → DGMP + H+ + Diphosphate in the cytosol. Nucleoside triphosphate pyrophosphorylase (dgtp) (EC 3.6.1.19), encoded by WP_038059552.1.
- DGMP + H2O → Deoxyguanosine + Phosphate in the cytosol. 5'-nucleotidase (dGMP) (EC 3.1.3.89), encoded by WP_051368972.1.
- Reduced thioredoxin + UDP → DUDP + H2O + Oxidized thioredoxin in the cytosol. Ribonucleoside-diphosphate reductase (UDP) (EC 1.17.4.1), encoded by WP_031503863.1.
- ATP + Reduced thioredoxin → DATP + H2O + Oxidized thioredoxin in the cytosol. Ribonucleoside triphosphate reductase  ATP (EC 1.17.4.2), encoded by WP_051368902.1.
- DATP + H2O → DAMP + H+ + Diphosphate in the cytosol. Nucleoside triphosphate pyrophosphorylase (datp) (EC 3.6.1.19), encoded by WP_038059552.1.
- DAMP + H2O → Deoxyadenosine + Phosphate in the cytosol. 5'-nucleotidase (dAMP) (EC 3.1.3.89), encoded by WP_051368972.1.
- GTP + Reduced thioredoxin → DGTP + H2O + Oxidized thioredoxin in the cytosol. Ribonucleoside triphosphate reductase  GTP (EC 1.17.4.2), encoded by WP_051368902.1.
- CTP + Reduced thioredoxin → DCTP + H2O + Oxidized thioredoxin in the cytosol. Ribonucleoside triphosphate reductase  CTP (EC 1.17.4.2), encoded by WP_051368902.1.
- DCTP + H2O → DCMP + H+ + Diphosphate in the cytosol. Nucleoside triphosphate pyrophosphorylase (dctp) (EC 3.6.1.65), encoded by WP_038059552.1.
- DCMP + H2O → Deoxycytidine + Phosphate in the cytosol. 5'-nucleotidase (dCMP) (EC 3.1.3.89), encoded by WP_051368972.1.
- Deoxycytidine + H+ + H2O → Deoxyuridine + Ammonium in the cytosol. Deoxycytidine deaminase (EC 3.5.4.5), encoded by WP_031502565.1.
- ATP + DTMP ⇌ ADP + DTDP in the cytosol. DTMP kinase (EC 2.7.4.9), encoded by WP_031503056.1.
- ATP + DTDP ⇌ ADP + DTTP in the cytosol. Nucleoside-diphosphate kinase (ATP:dTDP) (EC 2.7.4.6), no gene assigned.
- DTTP + H2O → DTMP + H+ + Diphosphate in the cytosol. Nucleoside triphosphate pyrophosphorylase (dttp) (EC 3.6.1.19), encoded by WP_038059552.1.
- DTMP + H2O → Phosphate + Thymidine in the cytosol. 5'-nucleotidase (dTMP) (EC 3.1.3.89), encoded by WP_031505134.1 or WP_051368972.1.
- ATP + Thymidine → ADP + DTMP + H+ in the cytosol. Thymidine kinase (ATP:thymidine) (EC 2.7.1.21), encoded by WP_051368823.1.

Subsystem: Nucleotide Salvage Pathway